Methionine Metabolism in Bacillus beveridgei MLTeJB
Subsystem of EMBL GEMs Bacillus beveridgei MLTeJB, a genome-scale metabolic model of Bacillus beveridgei MLTeJB. It holds 21 reactions and 15 genes.
The model file names no subsystems; reactions are grouped by the subsystem or pathway that their identifiers have in BiGG, VMH, KEGG or MetaCyc, so a group may be only a fragment of its pathway.

- Acetyl-CoA + L-Homoserine ⇌ Coenzyme A + O Acetyl L homoserine in the cytosol. Homoserine O trans acetylase (EC 2.3.1.31), encoded by WP_069363643.1 or WP_084007200.1.
- Hydrogen sulfide + O Acetyl L homoserine → Acetate + H+ + L-Homocysteine in the cytosol. O acetylhomoserine  thiol  lyase (EC 2.5.1.49), encoded by WP_084007200.1.
- 5-Methyltetrahydrofolate + L-Homocysteine → H+ + L-Methionine + 5,6,7,8-Tetrahydrofolate in the cytosol. Methionine synthase (EC 2.1.1.13), encoded by WP_069365481.1 or WP_069366086.1.
- ATP + H2O + L-Methionine → S-Adenosyl-L-methionine + Phosphate + Diphosphate in the cytosol. Methionine adenosyltransferase (EC 2.5.1.6), encoded by WP_069364221.1.
- S-Adenosyl-L-methionine + Cytosine ⇌ S-Adenosyl-L-homocysteine + H+ + 5-Methylcytosine in the cytosol. Cytosine 5 methyltransferase (EC 2.1.1.37), no gene assigned.
- S-Adenosyl-L-homocysteine + H2O → Adenine + S-Ribosyl-L-homocysteine in the cytosol. S-adenosylhomocysteine nucleosidase (EC 3.2.2.9), encoded by WP_069364595.1 or WP_069366094.1.
- S-Ribosyl-L-homocysteine → 4,5-dihydroxy-2,3-pentanedione + L-Homocysteine in the cytosol. S-ribosylhomocysteine cleavage enzyme (EC 4.4.1.21), encoded by WP_069365330.1.
- 4,5-dihydroxy-2,3-pentanedione → H2O + 4-hydroxy-5-methyl-3(2H)-furanone in the cytosol. 4,5-dihydroxy-2,3-pentanedione cyclization (spontaneous), spontaneous (no gene).
- 5-Methyltetrahydrofolate + L-Homocysteine → L-Methionine + 5,6,7,8-Tetrahydrofolate in the cytosol. METS (EC 2.1.1.13), encoded by WP_069366086.1.
- H2O + L-Methionine → 2-Oxobutanoate + Ammonium + Methanethiol in the cytosol. Methionine g lyase (EC 4.4.1.11), encoded by WP_069364955.1.
- Hydrogen peroxide + L-Methionine → H2O + L-Methionine Sulfoxide in the cytosol. Methionine oxidation (spontaneous), spontaneous (no gene).
- L-Methionine Sulfoxide + Reduced thioredoxin → H2O + L-Methionine + Oxidized thioredoxin in the cytosol. L-methionine-S-oxide reductase (EC 1.8.4.14), encoded by WP_069364924.1 or WP_069365349.1.
- Hydrogen peroxide + L-Methionine → H2O + L-methionine-R-sulfoxide in the cytosol. Methionine oxidation 2 (spontaneous), spontaneous (no gene).
- L-methionine-R-sulfoxide + Reduced thioredoxin → H2O + L-Methionine + Oxidized thioredoxin in the cytosol. L-methionine-R-sulfoxide reductase (EC 1.8.4.14), encoded by WP_069364924.1.
- L-Homoserine + Succinyl-CoA → Coenzyme A + O-Succinyl-L-homoserine in the cytosol. Homoserine O-succinyltransferase (EC 2.3.1.46), encoded by WP_069363643.1.
- L-Cysteine + O-Succinyl-L-homoserine → L-Cystathionine + H+ + Succinate in the cytosol. O-succinylhomoserine lyase (L-cysteine) (EC 2.5.1.48), encoded by WP_069364946.1 or WP_084007200.1.
- L-Cystathionine + H2O → 2-Oxobutanoate + L-Cysteine + Ammonium in the cytosol. Cystathionine g lyase (EC 4.4.1.1), encoded by WP_069364946.1 or WP_069366031.1.
- L-Cystathionine + H2O → L-Homocysteine + Ammonium + Pyruvate in the cytosol. Cystathionine b-lyase (EC 4.4.1.8), encoded by WP_069366031.1 or WP_069366110.1.
- Hydrogen sulfide + O-Succinyl-L-homoserine → L-Homocysteine + Succinate in the cytosol. O succinylhomoserine lyase  H2S (EC 2.5.1.-, 2.5.1.48), encoded by WP_069366088.1.
- Hydrogen sulfide + O-Succinyl-L-homoserine → H+ + L-Homocysteine + Succinate in the cytosol. O-succinylhomoserine lyase (H2S) (EC 2.5.1.48), encoded by WP_069364946.1 or WP_084007200.1.
- H2O + O-Succinyl-L-homoserine → 2-Oxobutanoate + H+ + Ammonium + Succinate in the cytosol. O succinylhomoserine lyase  elimination   reversible (EC 4.2.99.9), encoded by WP_069364946.1 or WP_069366088.1.